Glutathione metabolism in Vreelandella salicampi

Class: Sulfur metabolism. Proteins placed by automatic annotation (unreviewed entries).

Member: glutathione gamma-glutamate hydrolase (EC 3.4.19.13); gamma-glutamyltransferase (EC 2.3.2.2). Genes: ggt (HZS81_12270, A0A7Z0LME0)
  an S-substituted glutathione + H2O = an S-substituted L-cysteinylglycine + L-glutamate [RHEA:59468]
  an N-terminal (5-L-glutamyl)-[peptide] + an alpha-amino acid = 5-L-glutamyl amino acid + an N-terminal L-alpha-aminoacyl-[peptide] [RHEA:23904]
  glutathione + H2O = L-cysteinylglycine + L-glutamate [RHEA:28807]
